Organism: Oceanobacillus oncorhynchi. Proteins placed by automatic annotation (unreviewed entries).

Sub-pathway: CoA from (R)-pantothenate
Step 1 of 5: pantothenate kinase (EC 2.7.1.33). Genes: coaX (BN997_00007, A0A0A1MK29)
  (R)-pantothenate + ATP = (R)-4'-phosphopantothenate + ADP + H(+) [RHEA:16373]
Step 3 of 5: phosphopantothenoylcysteine decarboxylase (EC 4.1.1.36); phosphopantothenate--cysteine ligase (CTP) (EC 6.3.2.5). Genes: coaBC (BN997_04295, A0A0A1N061)
  N-[(R)-4-phosphopantothenoyl]-L-cysteine + H(+) = (R)-4'-phosphopantetheine + CO2 [RHEA:16793]
  (R)-4'-phosphopantothenate + L-cysteine + CTP = N-[(R)-4-phosphopantothenoyl]-L-cysteine + CMP + diphosphate + H(+) [RHEA:19397]
Step 4 of 5: pantetheine-phosphate adenylyltransferase (EC 2.7.7.3). Genes: coaD (BN997_04355, A0A0A1MMX7)
  (R)-4'-phosphopantetheine + ATP + H(+) = 3'-dephospho-CoA + diphosphate [RHEA:19801]
Step 5 of 5: dephospho-CoA kinase (EC 2.7.1.24). Genes: coaE (BN997_03911, A0A0A1MF16)
  3'-dephospho-CoA + ATP = ADP + CoA + H(+) [RHEA:18245]

Pathway: coenzyme A biosynthesis (cofactor biosynthesis) in Oceanobacillus oncorhynchi.
